DTTP biosynthesis in Spiribacter vilamensis

Class: Pyrimidine metabolism. Proteins placed by automatic annotation (unreviewed entries).

Member: thymidylate synthase (EC 2.1.1.45). Genes: thyA (EV698_1861, A0A4Q8D2F8)
  dUMP + (6R)-5,10-methylene-5,6,7,8-tetrahydrofolate = 7,8-dihydrofolate + dTMP [RHEA:12104]
